Nitrate reduction (assimilation) in Flagellimonas flava

Class: Nitrogen metabolism. Proteins placed by automatic annotation (unreviewed entries).

Member: nitrite reductase (cytochrome; ammonia-forming) (EC 1.7.2.2). Genes: nrfA (SAMN04488116_0284, A0A1M5HXT5)
  6 Fe(III)-[cytochrome c] + NH4(+) + 2 H2O = 6 Fe(II)-[cytochrome c] + nitrite + 8 H(+) [RHEA:13089]
